One subsystem of 2795027.4 (emmamglass/ProbioticsAndWomensHealth), a genome-scale metabolic model of Capnocytophaga periodontitidis: 5 reactions and 9 genes.
The model file names no subsystems; reactions are grouped by the subsystem or pathway that their identifiers have in BiGG, VMH, KEGG or MetaCyc, so a group may be only a fragment of its pathway.
The model names genes by KEGG entries, such as capn:CBG49_03805. These are probably homologs, not this organism's own genes.

1. R06099, EC 3.2.1.23
   LacCer + H2O <-> alpha-D-Galactose + Glucocerebroside  (cytosol)
   Genes: capn:CBG49_03805 or alus:STSP2_02529 or cspu:CGC55_08130 or capn:CBG49_00370 or coc:Coch_1011

2. D-Glucosyl-N-acylsphingosine glucohydrolase, EC 3.2.1.45
   H2O + Glucocerebroside <-> Ceramide + ALPHA-D-GLUCOSE  (cytosol)
   Genes: capn:CBG49_06100

3. N-Acylsphingosine amidohydrolase, EC 3.5.1.23
   H2O + Ceramide <-> Sphingoid + Fatty acid  (cytosol)
   Genes: psyn:E9099_07520

4. Sulfatide sulfohydrolase, EC 3.1.6.1, 3.1.6.8
   Sulfatide + H2O <-> Cerebroside + Sulfate + H+  (cytosol)
   Genes: sphn:BV902_11345

5. Acylneuraminyl hydrolase, EC 3.2.1.18
   Cerebroside + 5-acetamido-3,5-dideoxy-D-glycero-beta-D-galacto-non-2-ulopyranosonate <-> GM4 + H2O  (cytosol)
   Genes: coc:Coch_0016

Genes: capn:CBG49_03805, alus:STSP2_02529, cspu:CGC55_08130, capn:CBG49_00370, coc:Coch_1011, capn:CBG49_06100, psyn:E9099_07520, sphn:BV902_11345, coc:Coch_0016

Subsystem: Sphingolipid metabolism